Coenzyme A biosynthesis in Gilliamella intestini

Class: Cofactor biosynthesis. Proteins placed by automatic annotation (unreviewed entries).

Sub-pathway: CoA from (R)-pantothenate
Step 1 of 5: pantothenate kinase (EC 2.7.1.33). Genes: coaA (GA0061080_100223, A0A1C3YXQ5)
  (R)-pantothenate + ATP = (R)-4'-phosphopantothenate + ADP + H(+) [RHEA:16373]
Step 3 of 5: phosphopantothenoylcysteine decarboxylase (EC 4.1.1.36); phosphopantothenate--cysteine ligase (CTP) (EC 6.3.2.5). Genes: coaBC (GA0061080_10645, A0A1C4D9C5)
  N-[(R)-4-phosphopantothenoyl]-L-cysteine + H(+) = (R)-4'-phosphopantetheine + CO2 [RHEA:16793]
  (R)-4'-phosphopantothenate + L-cysteine + CTP = N-[(R)-4-phosphopantothenoyl]-L-cysteine + CMP + diphosphate + H(+) [RHEA:19397]
Step 4 of 5: pantetheine-phosphate adenylyltransferase (EC 2.7.7.3). Genes: coaD (GA0061080_101631, A0A1C4B351)
  (R)-4'-phosphopantetheine + ATP + H(+) = 3'-dephospho-CoA + diphosphate [RHEA:19801]
Step 5 of 5: dephospho-CoA kinase (EC 2.7.1.24). Genes: coaE (GA0061080_10717, A0A1C4DF52)
  3'-dephospho-CoA + ATP = ADP + CoA + H(+) [RHEA:18245]
